Gluconeogenesis in Actinacidiphila oryziradicis

Class: Carbohydrate biosynthesis. Proteins placed by automatic annotation (unreviewed entries).

Member: phosphoenolpyruvate carboxykinase (GTP) (EC 4.1.1.32). Genes: pckG (FCI23_36815, A0A4U0S538)
  oxaloacetate + GTP = phosphoenolpyruvate + GDP + CO2 [RHEA:10388]
Member: fructose-bisphosphatase (EC 3.1.3.11). Genes: glpX (FCI23_37710, A0A4U0S3W4)
  beta-D-fructose 1,6-bisphosphate + H2O = beta-D-fructose 6-phosphate + phosphate [RHEA:11064]
Member: glucose-6-phosphate isomerase (EC 5.3.1.9). Genes: pgi (FCI23_15935, A0A4U0SR56)
  alpha-D-glucose 6-phosphate = beta-D-fructose 6-phosphate [RHEA:11816]
Member: triose-phosphate isomerase (EC 5.3.1.1). Genes: tpiA (FCI23_15910, A0A4U0SM80)
  D-glyceraldehyde 3-phosphate = dihydroxyacetone phosphate [RHEA:18585]
